ONIVA02G37990 targets (part 2 of 8)
Oryza nivara, PlantRegMap

Method: promoter scan with the factor's binding motif, no further support

Genes with the motif in their promoter, continued:
ONIVA01G43170, ONIVA01G43190, ONIVA01G43210, ONIVA01G43250, ONIVA01G43260, ONIVA01G43270, ONIVA01G43300, ONIVA01G43310, ONIVA01G43340, ONIVA01G43470, ONIVA01G43510, ONIVA01G43520, ONIVA01G43570, ONIVA01G43580, ONIVA01G43690, ONIVA01G43700, ONIVA01G43720, ONIVA01G43750, ONIVA01G43760, ONIVA01G43770, ONIVA01G43780, ONIVA01G43790, ONIVA01G43850, ONIVA01G43860, ONIVA01G43870,
ONIVA01G43900, ONIVA01G43920, ONIVA01G44020, ONIVA01G44090, ONIVA01G44140, ONIVA01G44170, ONIVA01G44180, ONIVA01G44190, ONIVA01G44200, ONIVA01G44220, ONIVA01G44310, ONIVA01G44340, ONIVA01G44360, ONIVA01G44380, ONIVA01G44390, ONIVA01G44400, ONIVA01G44410, ONIVA01G44480, ONIVA01G44490, ONIVA01G44510, ONIVA01G44520, ONIVA01G44550, ONIVA01G44560, ONIVA01G44590, ONIVA01G44600,
ONIVA01G44650, ONIVA01G44660, ONIVA01G44680, ONIVA01G44710, ONIVA01G44730, ONIVA01G44740, ONIVA01G44770, ONIVA01G44810, ONIVA01G44820, ONIVA01G44900, ONIVA01G45020, ONIVA01G45090, ONIVA01G45110, ONIVA01G45130, ONIVA01G45180, ONIVA01G45210, ONIVA01G45260, ONIVA01G45270, ONIVA01G45310, ONIVA01G45350, ONIVA01G45390, ONIVA01G45400, ONIVA01G45420, ONIVA01G45430, ONIVA01G45450,
ONIVA01G45460, ONIVA01G45480, ONIVA01G45510, ONIVA01G45530, ONIVA01G45570, ONIVA01G45620, ONIVA01G45630, ONIVA01G45640, ONIVA01G45660, ONIVA01G45690, ONIVA01G45700, ONIVA01G45710, ONIVA01G45720, ONIVA01G45730, ONIVA01G45750, ONIVA01G45760, ONIVA01G45800, ONIVA01G45810, ONIVA01G45820, ONIVA01G45830, ONIVA01G45860, ONIVA01G45930, ONIVA01G45970, ONIVA01G45980, ONIVA01G46000,
ONIVA01G46010, ONIVA01G46050, ONIVA01G46060, ONIVA01G46070, ONIVA01G46100, ONIVA01G46110, ONIVA01G46120, ONIVA01G46150, ONIVA01G46200, ONIVA01G46220, ONIVA01G46240, ONIVA01G46250, ONIVA01G46300, ONIVA01G46310, ONIVA01G46320, ONIVA01G46330, ONIVA01G46340, ONIVA01G46350, ONIVA01G46360, ONIVA01G46370, ONIVA01G46380, ONIVA01G46450, ONIVA01G46490, ONIVA01G46500, ONIVA01G46510,
ONIVA01G46530, ONIVA01G46540, ONIVA01G46550, ONIVA01G46610, ONIVA01G46620, ONIVA01G46630, ONIVA01G46680, ONIVA01G46730, ONIVA01G46770, ONIVA01G46780, ONIVA01G46790, ONIVA01G46810, ONIVA01G46820, ONIVA01G46840, ONIVA01G46860, ONIVA01G46870, ONIVA01G46910, ONIVA01G46930, ONIVA01G46980, ONIVA01G47010, ONIVA01G47040, ONIVA01G47050, ONIVA01G47060, ONIVA01G47070, ONIVA01G47080,
ONIVA01G47100, ONIVA01G47140, ONIVA01G47160, ONIVA01G47200, ONIVA01G47220, ONIVA01G47240, ONIVA01G47250, ONIVA01G47260, ONIVA01G47280, ONIVA01G47290, ONIVA01G47310, ONIVA01G47320, ONIVA01G47330, ONIVA01G47350, ONIVA01G47370, ONIVA01G47390, ONIVA01G47400, ONIVA01G47410, ONIVA01G47420, ONIVA01G47440, ONIVA01G47450, ONIVA01G47470, ONIVA01G47490, ONIVA01G47530, ONIVA01G47540,
ONIVA01G47590, ONIVA01G47620, ONIVA01G47630, ONIVA01G47640, ONIVA01G47690, ONIVA01G47700, ONIVA01G47730, ONIVA01G47750, ONIVA01G47800, ONIVA01G47810, ONIVA01G47830, ONIVA01G47850, ONIVA01G47860, ONIVA01G47930, ONIVA01G47940, ONIVA01G47950, ONIVA01G47990, ONIVA01G48000, ONIVA01G48030, ONIVA01G48070, ONIVA01G48130, ONIVA01G48220, ONIVA01G48230, ONIVA01G48280, ONIVA01G48310,
ONIVA01G48320, ONIVA01G48330, ONIVA01G48370, ONIVA01G48380, ONIVA01G48390, ONIVA01G48410, ONIVA01G48430, ONIVA01G48450, ONIVA01G48470, ONIVA01G48500, ONIVA01G48510, ONIVA01G48550, ONIVA01G48600, ONIVA01G48640, ONIVA01G48660, ONIVA01G48670, ONIVA01G48700, ONIVA01G48710, ONIVA01G48740, ONIVA01G48750, ONIVA01G48770, ONIVA01G48780, ONIVA01G48790, ONIVA01G48800, ONIVA01G48820,
ONIVA01G48840, ONIVA01G48860, ONIVA01G48870, ONIVA01G48900, ONIVA01G48950, ONIVA01G48960, ONIVA01G49010, ONIVA01G49020, ONIVA01G49070, ONIVA01G49100, ONIVA01G49110, ONIVA01G49130, ONIVA01G49150, ONIVA01G49200, ONIVA01G49210, ONIVA01G49240, ONIVA01G49250, ONIVA01G49270, ONIVA01G49290, ONIVA01G49320, ONIVA01G49340, ONIVA01G49350, ONIVA01G49360, ONIVA01G49380, ONIVA01G49450,
ONIVA01G49470, ONIVA01G49530, ONIVA01G49570, ONIVA01G49640, ONIVA01G49650, ONIVA01G49670, ONIVA01G49740, ONIVA01G49780, ONIVA01G49830, ONIVA01G49840, ONIVA01G49860, ONIVA01G49880, ONIVA01G49900, ONIVA01G49920, ONIVA01G49930, ONIVA01G49950, ONIVA01G49960, ONIVA01G49970, ONIVA01G49980, ONIVA01G50010, ONIVA01G50040, ONIVA01G50060, ONIVA01G50100, ONIVA01G50130, ONIVA01G50150,
ONIVA01G50180, ONIVA01G50260, ONIVA01G50280, ONIVA01G50290, ONIVA01G50300, ONIVA01G50320, ONIVA01G50340, ONIVA01G50360, ONIVA01G50410, ONIVA01G50440, ONIVA01G50450, ONIVA01G50460, ONIVA01G50480, ONIVA01G50540, ONIVA01G50550, ONIVA01G50560, ONIVA01G50580, ONIVA01G50590, ONIVA01G50610, ONIVA01G50640, ONIVA01G50670, ONIVA01G50680, ONIVA01G50720, ONIVA01G50730, ONIVA01G50810,
ONIVA01G50850, ONIVA01G50860, ONIVA01G50870, ONIVA01G50880, ONIVA01G50890, ONIVA01G50900, ONIVA01G50910, ONIVA01G50920, ONIVA01G50930, ONIVA01G50940, ONIVA01G50950, ONIVA01G50970, ONIVA01G51010, ONIVA01G51020, ONIVA01G51060, ONIVA01G51090, ONIVA01G51140, ONIVA01G51170, ONIVA01G51180, ONIVA01G51190, ONIVA01G51210, ONIVA01G51230, ONIVA01G51240, ONIVA01G51260, ONIVA01G51270,
ONIVA01G51280, ONIVA01G51290, ONIVA01G51330, ONIVA01G51350, ONIVA01G51390, ONIVA01G51440, ONIVA01G51460, ONIVA01G51470, ONIVA01G51490, ONIVA01G51510, ONIVA01G51520, ONIVA01G51530, ONIVA01G51550, ONIVA01G51560, ONIVA01G51630, ONIVA01G51640, ONIVA01G51650, ONIVA01G51720, ONIVA01G51760, ONIVA01G51800, ONIVA01G51830, ONIVA01G51840, ONIVA01G51850, ONIVA01G51880, ONIVA01G51900,
ONIVA01G51910, ONIVA01G51920, ONIVA01G51930, ONIVA01G51960, ONIVA01G52010, ONIVA01G52020, ONIVA01G52030, ONIVA01G52040, ONIVA01G52050, ONIVA01G52060, ONIVA01G52090, ONIVA01G52110, ONIVA01G52130, ONIVA01G52140, ONIVA01G52160, ONIVA01G52180, ONIVA01G52190, ONIVA01G52210, ONIVA02G00010, ONIVA02G00020, ONIVA02G00030, ONIVA02G00040, ONIVA02G00050, ONIVA02G00090, ONIVA02G00100,
ONIVA02G00130, ONIVA02G00160, ONIVA02G00180, ONIVA02G00190, ONIVA02G00220, ONIVA02G00250, ONIVA02G00270, ONIVA02G00310, ONIVA02G00320, ONIVA02G00330, ONIVA02G00360, ONIVA02G00390, ONIVA02G00420, ONIVA02G00430, ONIVA02G00490, ONIVA02G00510, ONIVA02G00540, ONIVA02G00560, ONIVA02G00580, ONIVA02G00590, ONIVA02G00600, ONIVA02G00610, ONIVA02G00650, ONIVA02G00690, ONIVA02G00700,
ONIVA02G00710, ONIVA02G00720, ONIVA02G00730, ONIVA02G00750, ONIVA02G00760, ONIVA02G00780, ONIVA02G00790, ONIVA02G00820, ONIVA02G00830, ONIVA02G00840, ONIVA02G00850, ONIVA02G00900, ONIVA02G00940, ONIVA02G00960, ONIVA02G00980, ONIVA02G00990, ONIVA02G01010, ONIVA02G01020, ONIVA02G01030, ONIVA02G01060, ONIVA02G01070, ONIVA02G01080, ONIVA02G01100, ONIVA02G01140, ONIVA02G01150,
ONIVA02G01190, ONIVA02G01200, ONIVA02G01260, ONIVA02G01300, ONIVA02G01350, ONIVA02G01360, ONIVA02G01370, ONIVA02G01380, ONIVA02G01390, ONIVA02G01400, ONIVA02G01420, ONIVA02G01460, ONIVA02G01470, ONIVA02G01490, ONIVA02G01500, ONIVA02G01520, ONIVA02G01550, ONIVA02G01590, ONIVA02G01600, ONIVA02G01610, ONIVA02G01620, ONIVA02G01630, ONIVA02G01640, ONIVA02G01650, ONIVA02G01660,
ONIVA02G01670, ONIVA02G01680, ONIVA02G01690, ONIVA02G01720, ONIVA02G01730, ONIVA02G01740, ONIVA02G01770, ONIVA02G01790, ONIVA02G01800, ONIVA02G01820, ONIVA02G01830, ONIVA02G01860, ONIVA02G01900, ONIVA02G01920, ONIVA02G01930, ONIVA02G01980, ONIVA02G02010, ONIVA02G02040, ONIVA02G02060, ONIVA02G02100, ONIVA02G02120, ONIVA02G02140, ONIVA02G02150, ONIVA02G02190, ONIVA02G02260,
ONIVA02G02270, ONIVA02G02280, ONIVA02G02290, ONIVA02G02300, ONIVA02G02310, ONIVA02G02320, ONIVA02G02350, ONIVA02G02360, ONIVA02G02410, ONIVA02G02420, ONIVA02G02430, ONIVA02G02460, ONIVA02G02470, ONIVA02G02480, ONIVA02G02490, ONIVA02G02510, ONIVA02G02520, ONIVA02G02540, ONIVA02G02560, ONIVA02G02570, ONIVA02G02580, ONIVA02G02620, ONIVA02G02640, ONIVA02G02670, ONIVA02G02690,
ONIVA02G02710, ONIVA02G02720, ONIVA02G02740, ONIVA02G02750, ONIVA02G02790, ONIVA02G02840, ONIVA02G02850, ONIVA02G02880, ONIVA02G02890, ONIVA02G02900, ONIVA02G02930, ONIVA02G02950, ONIVA02G02960, ONIVA02G02970, ONIVA02G03020, ONIVA02G03030, ONIVA02G03090, ONIVA02G03110, ONIVA02G03130, ONIVA02G03140, ONIVA02G03150, ONIVA02G03180, ONIVA02G03190, ONIVA02G03200, ONIVA02G03210,
ONIVA02G03220, ONIVA02G03240, ONIVA02G03270, ONIVA02G03280, ONIVA02G03290, ONIVA02G03300, ONIVA02G03310, ONIVA02G03390, ONIVA02G03430, ONIVA02G03450, ONIVA02G03540, ONIVA02G03580, ONIVA02G03630, ONIVA02G03650, ONIVA02G03680, ONIVA02G03690, ONIVA02G03700, ONIVA02G03720, ONIVA02G03750, ONIVA02G03820, ONIVA02G03860, ONIVA02G03870, ONIVA02G03900, ONIVA02G03920, ONIVA02G03940,
ONIVA02G03950, ONIVA02G04010, ONIVA02G04060, ONIVA02G04070, ONIVA02G04120, ONIVA02G04240, ONIVA02G04330, ONIVA02G04390, ONIVA02G04410, ONIVA02G04420, ONIVA02G04430, ONIVA02G04460, ONIVA02G04500, ONIVA02G04510, ONIVA02G04530, ONIVA02G04560, ONIVA02G04570, ONIVA02G04580, ONIVA02G04590, ONIVA02G04600, ONIVA02G04620, ONIVA02G04660, ONIVA02G04670, ONIVA02G04680, ONIVA02G04710,
ONIVA02G04740, ONIVA02G04830, ONIVA02G04840, ONIVA02G04850, ONIVA02G04930, ONIVA02G04950, ONIVA02G04970, ONIVA02G04990, ONIVA02G05020, ONIVA02G05030, ONIVA02G05040, ONIVA02G05060, ONIVA02G05070, ONIVA02G05110, ONIVA02G05120, ONIVA02G05130, ONIVA02G05160, ONIVA02G05170, ONIVA02G05200, ONIVA02G05210, ONIVA02G05230, ONIVA02G05240, ONIVA02G05250, ONIVA02G05280, ONIVA02G05290,
ONIVA02G05300, ONIVA02G05350, ONIVA02G05390, ONIVA02G05400, ONIVA02G05420, ONIVA02G05480, ONIVA02G05500, ONIVA02G05510, ONIVA02G05530, ONIVA02G05550, ONIVA02G05590, ONIVA02G05610, ONIVA02G05640, ONIVA02G05660, ONIVA02G05680, ONIVA02G05700, ONIVA02G05750, ONIVA02G05770, ONIVA02G05790, ONIVA02G05840, ONIVA02G05870, ONIVA02G05880, ONIVA02G05890, ONIVA02G05900, ONIVA02G05950,
ONIVA02G05990, ONIVA02G06000, ONIVA02G06040, ONIVA02G06080, ONIVA02G06110, ONIVA02G06120, ONIVA02G06130, ONIVA02G06140, ONIVA02G06150, ONIVA02G06170, ONIVA02G06190, ONIVA02G06210, ONIVA02G06260, ONIVA02G06290, ONIVA02G06310, ONIVA02G06340, ONIVA02G06350, ONIVA02G06370, ONIVA02G06390, ONIVA02G06450, ONIVA02G06470, ONIVA02G06480, ONIVA02G06490, ONIVA02G06500, ONIVA02G06520,
ONIVA02G06530, ONIVA02G06560, ONIVA02G06590, ONIVA02G06600, ONIVA02G06660, ONIVA02G06670, ONIVA02G06700, ONIVA02G06710, ONIVA02G06720, ONIVA02G06750, ONIVA02G06810, ONIVA02G06820, ONIVA02G06840, ONIVA02G06850, ONIVA02G06860, ONIVA02G06910, ONIVA02G06920, ONIVA02G06930, ONIVA02G06940, ONIVA02G06990, ONIVA02G07000, ONIVA02G07030, ONIVA02G07050, ONIVA02G07060, ONIVA02G07130,
ONIVA02G07160, ONIVA02G07190, ONIVA02G07210, ONIVA02G07220, ONIVA02G07230, ONIVA02G07250, ONIVA02G07260, ONIVA02G07300, ONIVA02G07310, ONIVA02G07330, ONIVA02G07340, ONIVA02G07360, ONIVA02G07390, ONIVA02G07440, ONIVA02G07460, ONIVA02G07490, ONIVA02G07500, ONIVA02G07520, ONIVA02G07530, ONIVA02G07540, ONIVA02G07570, ONIVA02G07630, ONIVA02G07690, ONIVA02G07710, ONIVA02G07730,
ONIVA02G07770, ONIVA02G07780, ONIVA02G07790, ONIVA02G07840, ONIVA02G07850, ONIVA02G07860, ONIVA02G07960, ONIVA02G07970, ONIVA02G07980, ONIVA02G07990, ONIVA02G08000, ONIVA02G08020, ONIVA02G08050, ONIVA02G08060, ONIVA02G08070, ONIVA02G08090, ONIVA02G08100, ONIVA02G08110, ONIVA02G08160, ONIVA02G08170, ONIVA02G08190, ONIVA02G08210, ONIVA02G08220, ONIVA02G08230, ONIVA02G08240,
ONIVA02G08250, ONIVA02G08270, ONIVA02G08300, ONIVA02G08310, ONIVA02G08330, ONIVA02G08350, ONIVA02G08360, ONIVA02G08370, ONIVA02G08440, ONIVA02G08500, ONIVA02G08510, ONIVA02G08520, ONIVA02G08590, ONIVA02G08620, ONIVA02G08630, ONIVA02G08660, ONIVA02G08670, ONIVA02G08690, ONIVA02G08710, ONIVA02G08760, ONIVA02G08770, ONIVA02G08780, ONIVA02G08810, ONIVA02G08830, ONIVA02G08850,
ONIVA02G08910, ONIVA02G08960, ONIVA02G08980, ONIVA02G08990, ONIVA02G09030, ONIVA02G09040, ONIVA02G09060, ONIVA02G09070, ONIVA02G09090, ONIVA02G09130, ONIVA02G09140, ONIVA02G09150, ONIVA02G09170, ONIVA02G09220, ONIVA02G09230, ONIVA02G09260, ONIVA02G09270, ONIVA02G09290, ONIVA02G09330, ONIVA02G09340, ONIVA02G09350, ONIVA02G09360, ONIVA02G09370, ONIVA02G09380, ONIVA02G09430,
ONIVA02G09470, ONIVA02G09480, ONIVA02G09510, ONIVA02G09530, ONIVA02G09540, ONIVA02G09550, ONIVA02G09560, ONIVA02G09580, ONIVA02G09590, ONIVA02G09620, ONIVA02G09640, ONIVA02G09660, ONIVA02G09670, ONIVA02G09680, ONIVA02G09690, ONIVA02G09770, ONIVA02G09780, ONIVA02G09820, ONIVA02G09850, ONIVA02G09870, ONIVA02G09880, ONIVA02G09890, ONIVA02G09900, ONIVA02G09920, ONIVA02G09960,
ONIVA02G09990, ONIVA02G10020, ONIVA02G10040, ONIVA02G10060, ONIVA02G10070, ONIVA02G10080, ONIVA02G10090, ONIVA02G10100, ONIVA02G10120, ONIVA02G10130, ONIVA02G10200, ONIVA02G10210, ONIVA02G10230, ONIVA02G10290, ONIVA02G10340, ONIVA02G10380, ONIVA02G10440, ONIVA02G10470, ONIVA02G10490, ONIVA02G10550, ONIVA02G10570, ONIVA02G10590, ONIVA02G10600, ONIVA02G10670, ONIVA02G10690,
ONIVA02G10750, ONIVA02G10770, ONIVA02G10810, ONIVA02G10820, ONIVA02G10830, ONIVA02G10840, ONIVA02G10870, ONIVA02G10900, ONIVA02G10910, ONIVA02G10940, ONIVA02G10950, ONIVA02G10980, ONIVA02G11000, ONIVA02G11010, ONIVA02G11040, ONIVA02G11050, ONIVA02G11100, ONIVA02G11120, ONIVA02G11130, ONIVA02G11160, ONIVA02G11190, ONIVA02G11260, ONIVA02G11270, ONIVA02G11340, ONIVA02G11360,
ONIVA02G11390, ONIVA02G11430, ONIVA02G11460, ONIVA02G11480, ONIVA02G11490, ONIVA02G11510, ONIVA02G11520, ONIVA02G11540, ONIVA02G11590, ONIVA02G11600, ONIVA02G11610, ONIVA02G11620, ONIVA02G11630, ONIVA02G11660, ONIVA02G11670, ONIVA02G11680, ONIVA02G11690, ONIVA02G11720, ONIVA02G11730, ONIVA02G11780, ONIVA02G11790, ONIVA02G11800, ONIVA02G11810, ONIVA02G11850, ONIVA02G11870,
ONIVA02G11880, ONIVA02G11890, ONIVA02G11900, ONIVA02G11920, ONIVA02G11930, ONIVA02G11940, ONIVA02G11950, ONIVA02G11960, ONIVA02G11970, ONIVA02G11980, ONIVA02G11990, ONIVA02G12000, ONIVA02G12020, ONIVA02G12030, ONIVA02G12040, ONIVA02G12120, ONIVA02G12130, ONIVA02G12150, ONIVA02G12160, ONIVA02G12170, ONIVA02G12190, ONIVA02G12240, ONIVA02G12260, ONIVA02G12280, ONIVA02G12300,
ONIVA02G12310, ONIVA02G12330, ONIVA02G12350, ONIVA02G12410, ONIVA02G12420, ONIVA02G12440, ONIVA02G12450, ONIVA02G12460, ONIVA02G12480, ONIVA02G12490, ONIVA02G12530, ONIVA02G12540, ONIVA02G12590, ONIVA02G12610, ONIVA02G12620, ONIVA02G12670, ONIVA02G12680, ONIVA02G12720, ONIVA02G12760, ONIVA02G12770, ONIVA02G12790, ONIVA02G12810, ONIVA02G12830, ONIVA02G12840, ONIVA02G12860,
ONIVA02G12870, ONIVA02G12880, ONIVA02G12900, ONIVA02G12920, ONIVA02G12960, ONIVA02G13080, ONIVA02G13090, ONIVA02G13110, ONIVA02G13140, ONIVA02G13210, ONIVA02G13240, ONIVA02G13270, ONIVA02G13280, ONIVA02G13320, ONIVA02G13340, ONIVA02G13360, ONIVA02G13380, ONIVA02G13410, ONIVA02G13440, ONIVA02G13490, ONIVA02G13530, ONIVA02G13600, ONIVA02G13610, ONIVA02G13620, ONIVA02G13660,
ONIVA02G13670, ONIVA02G13690, ONIVA02G13700, ONIVA02G13720, ONIVA02G13740, ONIVA02G13750, ONIVA02G13760, ONIVA02G13780, ONIVA02G13800, ONIVA02G13810, ONIVA02G13850, ONIVA02G13910, ONIVA02G13920, ONIVA02G13930, ONIVA02G13940, ONIVA02G13970, ONIVA02G13980, ONIVA02G14000, ONIVA02G14010, ONIVA02G14030, ONIVA02G14040, ONIVA02G14050, ONIVA02G14080, ONIVA02G14120, ONIVA02G14130,
ONIVA02G14140, ONIVA02G14150, ONIVA02G14160, ONIVA02G14200, ONIVA02G14210, ONIVA02G14260, ONIVA02G14290, ONIVA02G14380, ONIVA02G14390, ONIVA02G14400, ONIVA02G14410, ONIVA02G14450, ONIVA02G14480, ONIVA02G14500, ONIVA02G14510, ONIVA02G14530, ONIVA02G14540, ONIVA02G14550, ONIVA02G14560, ONIVA02G14570, ONIVA02G14590, ONIVA02G14600, ONIVA02G14620, ONIVA02G14670, ONIVA02G14720,
ONIVA02G14770, ONIVA02G14840, ONIVA02G14880, ONIVA02G14890, ONIVA02G14910, ONIVA02G15070, ONIVA02G15080, ONIVA02G15120, ONIVA02G15130, ONIVA02G15140, ONIVA02G15150, ONIVA02G15160, ONIVA02G15190, ONIVA02G15200, ONIVA02G15210, ONIVA02G15240, ONIVA02G15280, ONIVA02G15290, ONIVA02G15310, ONIVA02G15340, ONIVA02G15350, ONIVA02G15370, ONIVA02G15410, ONIVA02G15460, ONIVA02G15470,
ONIVA02G15480, ONIVA02G15490, ONIVA02G15500, ONIVA02G15510, ONIVA02G15540, ONIVA02G15550, ONIVA02G15590, ONIVA02G15600, ONIVA02G15630, ONIVA02G15660, ONIVA02G15710, ONIVA02G15720, ONIVA02G15730, ONIVA02G15790, ONIVA02G15880, ONIVA02G15900, ONIVA02G15930, ONIVA02G15940, ONIVA02G15950, ONIVA02G16030, ONIVA02G16090, ONIVA02G16120, ONIVA02G16160, ONIVA02G16250, ONIVA02G16260,
ONIVA02G16310, ONIVA02G16360, ONIVA02G16400, ONIVA02G16410, ONIVA02G16420, ONIVA02G16430, ONIVA02G16470, ONIVA02G16480, ONIVA02G16590, ONIVA02G16610, ONIVA02G16620, ONIVA02G16630, ONIVA02G16660, ONIVA02G16670, ONIVA02G16680, ONIVA02G16720, ONIVA02G16760, ONIVA02G16800, ONIVA02G16820, ONIVA02G16840, ONIVA02G16880, ONIVA02G16890, ONIVA02G16930, ONIVA02G16990, ONIVA02G17020,
ONIVA02G17040, ONIVA02G17060, ONIVA02G17070, ONIVA02G17080, ONIVA02G17140, ONIVA02G17170, ONIVA02G17190, ONIVA02G17200, ONIVA02G17220, ONIVA02G17260, ONIVA02G17290, ONIVA02G17310, ONIVA02G17330, ONIVA02G17350, ONIVA02G17360, ONIVA02G17370, ONIVA02G17380, ONIVA02G17400, ONIVA02G17410, ONIVA02G17420, ONIVA02G17440, ONIVA02G17460, ONIVA02G17470, ONIVA02G17490, ONIVA02G17510,
ONIVA02G17520, ONIVA02G17530, ONIVA02G17650, ONIVA02G17660, ONIVA02G17670, ONIVA02G17700, ONIVA02G17710, ONIVA02G17720, ONIVA02G17740, ONIVA02G17760, ONIVA02G17780, ONIVA02G17790, ONIVA02G17810, ONIVA02G17820, ONIVA02G17830, ONIVA02G17860, ONIVA02G17870, ONIVA02G17940, ONIVA02G17970, ONIVA02G17990, ONIVA02G18050, ONIVA02G18060, ONIVA02G18100, ONIVA02G18170, ONIVA02G18190,
ONIVA02G18300, ONIVA02G18320, ONIVA02G18340, ONIVA02G18350, ONIVA02G18430, ONIVA02G18440, ONIVA02G18450, ONIVA02G18530, ONIVA02G18600, ONIVA02G18620, ONIVA02G18640, ONIVA02G18650, ONIVA02G18700, ONIVA02G18740, ONIVA02G18760, ONIVA02G18770, ONIVA02G18810, ONIVA02G18820, ONIVA02G18830, ONIVA02G18840, ONIVA02G18860, ONIVA02G18870, ONIVA02G18940, ONIVA02G18960, ONIVA02G19060,
ONIVA02G19070, ONIVA02G19080, ONIVA02G19110, ONIVA02G19200, ONIVA02G19210, ONIVA02G19220, ONIVA02G19230, ONIVA02G19250, ONIVA02G19290, ONIVA02G19400, ONIVA02G19420, ONIVA02G19440, ONIVA02G19460, ONIVA02G19470, ONIVA02G19480, ONIVA02G19500, ONIVA02G19540, ONIVA02G19550, ONIVA02G19570, ONIVA02G19580, ONIVA02G19600, ONIVA02G19610, ONIVA02G19660, ONIVA02G19770, ONIVA02G19790,
ONIVA02G19850, ONIVA02G19870, ONIVA02G19910, ONIVA02G19920, ONIVA02G19930, ONIVA02G19940, ONIVA02G19950, ONIVA02G19960, ONIVA02G19970, ONIVA02G19980, ONIVA02G20090, ONIVA02G20140, ONIVA02G20180, ONIVA02G20200, ONIVA02G20210, ONIVA02G20220, ONIVA02G20250, ONIVA02G20270, ONIVA02G20350, ONIVA02G20360, ONIVA02G20370, ONIVA02G20380, ONIVA02G20390, ONIVA02G20410, ONIVA02G20420,
ONIVA02G20460, ONIVA02G20470, ONIVA02G20480, ONIVA02G20490, ONIVA02G20500, ONIVA02G20510, ONIVA02G20540, ONIVA02G20560, ONIVA02G20570, ONIVA02G20590, ONIVA02G20630, ONIVA02G20640, ONIVA02G20670, ONIVA02G20700, ONIVA02G20710, ONIVA02G20720, ONIVA02G20800, ONIVA02G20810, ONIVA02G20820, ONIVA02G20840, ONIVA02G20850, ONIVA02G20870, ONIVA02G20890, ONIVA02G20900, ONIVA02G20910,
ONIVA02G20920, ONIVA02G20990, ONIVA02G21000, ONIVA02G21050, ONIVA02G21120, ONIVA02G21160, ONIVA02G21180, ONIVA02G21230, ONIVA02G21250, ONIVA02G21280, ONIVA02G21310, ONIVA02G21350, ONIVA02G21380, ONIVA02G21430, ONIVA02G21450, ONIVA02G21460, ONIVA02G21490, ONIVA02G21520, ONIVA02G21530, ONIVA02G21540, ONIVA02G21550, ONIVA02G21560, ONIVA02G21570, ONIVA02G21580, ONIVA02G21630,
ONIVA02G21640, ONIVA02G21650, ONIVA02G21660, ONIVA02G21690, ONIVA02G21700, ONIVA02G21750, ONIVA02G21760, ONIVA02G21770, ONIVA02G21830, ONIVA02G21870, ONIVA02G21950, ONIVA02G21960, ONIVA02G21970, ONIVA02G21980, ONIVA02G22010, ONIVA02G22020, ONIVA02G22030, ONIVA02G22050, ONIVA02G22100, ONIVA02G22130, ONIVA02G22140, ONIVA02G22170, ONIVA02G22220, ONIVA02G22250, ONIVA02G22270,
ONIVA02G22280, ONIVA02G22290, ONIVA02G22330, ONIVA02G22350, ONIVA02G22370, ONIVA02G22380, ONIVA02G22410, ONIVA02G22430, ONIVA02G22440, ONIVA02G22450, ONIVA02G22480, ONIVA02G22490, ONIVA02G22520, ONIVA02G22570, ONIVA02G22590, ONIVA02G22630, ONIVA02G22640, ONIVA02G22650, ONIVA02G22660, ONIVA02G22670, ONIVA02G22690, ONIVA02G22730, ONIVA02G22740, ONIVA02G22750, ONIVA02G22770,
ONIVA02G22780, ONIVA02G22790, ONIVA02G22800, ONIVA02G22810, ONIVA02G22860, ONIVA02G22870, ONIVA02G22900, ONIVA02G22910, ONIVA02G22920, ONIVA02G22930, ONIVA02G22960, ONIVA02G22980, ONIVA02G23000, ONIVA02G23020, ONIVA02G23030, ONIVA02G23050, ONIVA02G23080, ONIVA02G23110, ONIVA02G23150, ONIVA02G23190, ONIVA02G23200, ONIVA02G23220, ONIVA02G23270, ONIVA02G23290, ONIVA02G23300,
ONIVA02G23320, ONIVA02G23440, ONIVA02G23450, ONIVA02G23480, ONIVA02G23490, ONIVA02G23520, ONIVA02G23560, ONIVA02G23590, ONIVA02G23610, ONIVA02G23640, ONIVA02G23650, ONIVA02G23670, ONIVA02G23700, ONIVA02G23710, ONIVA02G23720, ONIVA02G23740, ONIVA02G23750, ONIVA02G23770, ONIVA02G23790, ONIVA02G23810, ONIVA02G23850, ONIVA02G23870, ONIVA02G23880, ONIVA02G23920, ONIVA02G23950,
ONIVA02G23960, ONIVA02G23980, ONIVA02G24000, ONIVA02G24020, ONIVA02G24030, ONIVA02G24040, ONIVA02G24050, ONIVA02G24060, ONIVA02G24070, ONIVA02G24130, ONIVA02G24150, ONIVA02G24180, ONIVA02G24190, ONIVA02G24200, ONIVA02G24220, ONIVA02G24250, ONIVA02G24270, ONIVA02G24280, ONIVA02G24320, ONIVA02G24330, ONIVA02G24340, ONIVA02G24370, ONIVA02G24390, ONIVA02G24430, ONIVA02G24440,
ONIVA02G24550, ONIVA02G24560, ONIVA02G24670, ONIVA02G24680, ONIVA02G24710, ONIVA02G24740, ONIVA02G24770, ONIVA02G24780, ONIVA02G24790, ONIVA02G24830, ONIVA02G24970, ONIVA02G25010, ONIVA02G25060, ONIVA02G25070, ONIVA02G25080, ONIVA02G25090, ONIVA02G25100, ONIVA02G25140, ONIVA02G25170, ONIVA02G25220, ONIVA02G25230, ONIVA02G25260, ONIVA02G25300, ONIVA02G25310, ONIVA02G25320,
ONIVA02G25330, ONIVA02G25340, ONIVA02G25350, ONIVA02G25370, ONIVA02G25380, ONIVA02G25390, ONIVA02G25410, ONIVA02G25420, ONIVA02G25440, ONIVA02G25450, ONIVA02G25490, ONIVA02G25530, ONIVA02G25540, ONIVA02G25550, ONIVA02G25560, ONIVA02G25600, ONIVA02G25610, ONIVA02G25630, ONIVA02G25650, ONIVA02G25670, ONIVA02G25690, ONIVA02G25700, ONIVA02G25720, ONIVA02G25730, ONIVA02G25760,
ONIVA02G25800, ONIVA02G25820, ONIVA02G25840, ONIVA02G25890, ONIVA02G25900, ONIVA02G25910, ONIVA02G25920, ONIVA02G25950, ONIVA02G25980, ONIVA02G26020, ONIVA02G26050, ONIVA02G26090, ONIVA02G26100, ONIVA02G26110, ONIVA02G26140, ONIVA02G26150, ONIVA02G26180, ONIVA02G26230, ONIVA02G26240, ONIVA02G26260, ONIVA02G26280, ONIVA02G26290, ONIVA02G26310, ONIVA02G26330, ONIVA02G26340,
ONIVA02G26370, ONIVA02G26400, ONIVA02G26430, ONIVA02G26470, ONIVA02G26530, ONIVA02G26560, ONIVA02G26570, ONIVA02G26600, ONIVA02G26620, ONIVA02G26630, ONIVA02G26650, ONIVA02G26670, ONIVA02G26690, ONIVA02G26720, ONIVA02G26770, ONIVA02G26780, ONIVA02G26790, ONIVA02G26800, ONIVA02G26820, ONIVA02G26870, ONIVA02G26910, ONIVA02G26950, ONIVA02G26960, ONIVA02G26970, ONIVA02G26980,
ONIVA02G26990, ONIVA02G27010, ONIVA02G27020, ONIVA02G27040, ONIVA02G27060, ONIVA02G27080, ONIVA02G27100, ONIVA02G27170, ONIVA02G27200, ONIVA02G27210, ONIVA02G27370, ONIVA02G27400, ONIVA02G27450, ONIVA02G27470, ONIVA02G27490, ONIVA02G27510, ONIVA02G27530, ONIVA02G27620, ONIVA02G27630, ONIVA02G27650, ONIVA02G27660, ONIVA02G27680, ONIVA02G27730, ONIVA02G27780, ONIVA02G27800,
ONIVA02G27810, ONIVA02G27820, ONIVA02G27830, ONIVA02G27920, ONIVA02G27930, ONIVA02G28000, ONIVA02G28070, ONIVA02G28130, ONIVA02G28160, ONIVA02G28170, ONIVA02G28180, ONIVA02G28200, ONIVA02G28220, ONIVA02G28230, ONIVA02G28290, ONIVA02G28370, ONIVA02G28410, ONIVA02G28440, ONIVA02G28460, ONIVA02G28480, ONIVA02G28540, ONIVA02G28560, ONIVA02G28580, ONIVA02G28590, ONIVA02G28620,
ONIVA02G28660, ONIVA02G28670, ONIVA02G28680, ONIVA02G28690, ONIVA02G28800, ONIVA02G28810, ONIVA02G28830, ONIVA02G28840, ONIVA02G28850, ONIVA02G28870, ONIVA02G28900, ONIVA02G28920, ONIVA02G28960, ONIVA02G28980, ONIVA02G28990, ONIVA02G29010, ONIVA02G29020, ONIVA02G29030, ONIVA02G29040, ONIVA02G29050, ONIVA02G29070, ONIVA02G29080, ONIVA02G29140, ONIVA02G29170, ONIVA02G29210,
ONIVA02G29240, ONIVA02G29280, ONIVA02G29390, ONIVA02G29400, ONIVA02G29410, ONIVA02G29460, ONIVA02G29490, ONIVA02G29500, ONIVA02G29530, ONIVA02G29560, ONIVA02G29610, ONIVA02G29640, ONIVA02G29650, ONIVA02G29670, ONIVA02G29700, ONIVA02G29770, ONIVA02G29780, ONIVA02G29790, ONIVA02G29810, ONIVA02G29820, ONIVA02G29850, ONIVA02G29900, ONIVA02G29910, ONIVA02G29920, ONIVA02G29940,
ONIVA02G29960, ONIVA02G29990, ONIVA02G30000, ONIVA02G30040, ONIVA02G30090, ONIVA02G30100, ONIVA02G30140, ONIVA02G30180, ONIVA02G30240, ONIVA02G30270, ONIVA02G30300, ONIVA02G30320, ONIVA02G30340, ONIVA02G30370, ONIVA02G30420, ONIVA02G30490, ONIVA02G30510, ONIVA02G30530, ONIVA02G30580, ONIVA02G30620, ONIVA02G30660, ONIVA02G30670, ONIVA02G30680, ONIVA02G30750, ONIVA02G30760,
ONIVA02G30780, ONIVA02G30790, ONIVA02G30860, ONIVA02G30870, ONIVA02G30890, ONIVA02G30980, ONIVA02G30990, ONIVA02G31020, ONIVA02G31030, ONIVA02G31070, ONIVA02G31090, ONIVA02G31110, ONIVA02G31120, ONIVA02G31180, ONIVA02G31190, ONIVA02G31210, ONIVA02G31250, ONIVA02G31260, ONIVA02G31270, ONIVA02G31280, ONIVA02G31300, ONIVA02G31330, ONIVA02G31340, ONIVA02G31380, ONIVA02G31390,
ONIVA02G31410, ONIVA02G31460, ONIVA02G31470, ONIVA02G31490, ONIVA02G31510, ONIVA02G31520, ONIVA02G31550, ONIVA02G31590, ONIVA02G31600, ONIVA02G31660, ONIVA02G31670, ONIVA02G31680, ONIVA02G31780, ONIVA02G31790, ONIVA02G31800, ONIVA02G31850, ONIVA02G31860, ONIVA02G31870, ONIVA02G31880, ONIVA02G31910, ONIVA02G31930, ONIVA02G32030, ONIVA02G32050, ONIVA02G32060, ONIVA02G32160,
ONIVA02G32210, ONIVA02G32220, ONIVA02G32260, ONIVA02G32280, ONIVA02G32340, ONIVA02G32370, ONIVA02G32410, ONIVA02G32430, ONIVA02G32450, ONIVA02G32460, ONIVA02G32470, ONIVA02G32500, ONIVA02G32510, ONIVA02G32530, ONIVA02G32640, ONIVA02G32650, ONIVA02G32670, ONIVA02G32680, ONIVA02G32690, ONIVA02G32720, ONIVA02G32730, ONIVA02G32760, ONIVA02G32810, ONIVA02G32830, ONIVA02G32860,
ONIVA02G32930, ONIVA02G32940, ONIVA02G32980, ONIVA02G33070, ONIVA02G33080, ONIVA02G33090, ONIVA02G33100, ONIVA02G33110, ONIVA02G33120, ONIVA02G33140, ONIVA02G33190, ONIVA02G33270, ONIVA02G33300, ONIVA02G33320, ONIVA02G33330, ONIVA02G33360, ONIVA02G33420, ONIVA02G33470, ONIVA02G33480, ONIVA02G33500, ONIVA02G33510, ONIVA02G33530, ONIVA02G33550, ONIVA02G33560, ONIVA02G33570,
ONIVA02G33580, ONIVA02G33600, ONIVA02G33610, ONIVA02G33620, ONIVA02G33640, ONIVA02G33660, ONIVA02G33670, ONIVA02G33690, ONIVA02G33700, ONIVA02G33710, ONIVA02G33740, ONIVA02G33750, ONIVA02G33760, ONIVA02G33790, ONIVA02G33800, ONIVA02G33810, ONIVA02G33870, ONIVA02G33880, ONIVA02G33890, ONIVA02G33950, ONIVA02G33980, ONIVA02G34010, ONIVA02G34050, ONIVA02G34080, ONIVA02G34170,
ONIVA02G34190, ONIVA02G34220, ONIVA02G34230, ONIVA02G34270, ONIVA02G34310, ONIVA02G34330, ONIVA02G34340, ONIVA02G34350, ONIVA02G34410, ONIVA02G34420, ONIVA02G34430, ONIVA02G34440, ONIVA02G34450, ONIVA02G34460, ONIVA02G34500, ONIVA02G34520, ONIVA02G34540, ONIVA02G34560, ONIVA02G34600, ONIVA02G34610, ONIVA02G34630, ONIVA02G34650, ONIVA02G34660, ONIVA02G34740, ONIVA02G34770,
ONIVA02G34780, ONIVA02G34840, ONIVA02G34850, ONIVA02G34880, ONIVA02G34900, ONIVA02G34910, ONIVA02G34930, ONIVA02G34960, ONIVA02G35000, ONIVA02G35010, ONIVA02G35030, ONIVA02G35040, ONIVA02G35070, ONIVA02G35080, ONIVA02G35090, ONIVA02G35120, ONIVA02G35160, ONIVA02G35230, ONIVA02G35250, ONIVA02G35270, ONIVA02G35300, ONIVA02G35340, ONIVA02G35360, ONIVA02G35490, ONIVA02G35500,
ONIVA02G35520, ONIVA02G35530, ONIVA02G35550, ONIVA02G35570, ONIVA02G35580, ONIVA02G35590, ONIVA02G35660, ONIVA02G35680, ONIVA02G35770, ONIVA02G35780, ONIVA02G35790, ONIVA02G35800, ONIVA02G35890, ONIVA02G35900, ONIVA02G35920, ONIVA02G35950, ONIVA02G35980, ONIVA02G35990, ONIVA02G36010, ONIVA02G36020, ONIVA02G36060, ONIVA02G36100, ONIVA02G36120, ONIVA02G36140, ONIVA02G36150,
ONIVA02G36170, ONIVA02G36210, ONIVA02G36230, ONIVA02G36260, ONIVA02G36270, ONIVA02G36290, ONIVA02G36310, ONIVA02G36340, ONIVA02G36370, ONIVA02G36390, ONIVA02G36420, ONIVA02G36430, ONIVA02G36470, ONIVA02G36490, ONIVA02G36500, ONIVA02G36550, ONIVA02G36580, ONIVA02G36590, ONIVA02G36640, ONIVA02G36660, ONIVA02G36720, ONIVA02G36760, ONIVA02G36770, ONIVA02G36780, ONIVA02G36790,
ONIVA02G36900, ONIVA02G36910, ONIVA02G36930, ONIVA02G36940, ONIVA02G36960, ONIVA02G36970, ONIVA02G37000, ONIVA02G37010, ONIVA02G37030, ONIVA02G37050, ONIVA02G37070, ONIVA02G37100, ONIVA02G37110, ONIVA02G37140, ONIVA02G37150, ONIVA02G37160, ONIVA02G37190, ONIVA02G37230, ONIVA02G37250, ONIVA02G37270, ONIVA02G37280, ONIVA02G37290, ONIVA02G37300, ONIVA02G37320, ONIVA02G37340
